FMN biosynthesis in Novosphingobium flavum

Class: Cofactor biosynthesis. Proteins placed by automatic annotation (unreviewed entries).

Sub-pathway: FMN from riboflavin (ATP route)
Step 1 of 1: riboflavin kinase (EC 2.7.1.26); FAD synthase (EC 2.7.7.2). Genes: H7F51_03860 (A0A7X1FQF6)
  riboflavin + ATP = FMN + ADP + H(+) [RHEA:14357]
  FMN + ATP + H(+) = FAD + diphosphate [RHEA:17237]
